# Linoleic acid metabolism - Camelus ferus (Wild Bactrian camel)
KEGG pathway cfr00591
Organism: Camelus ferus (Wild Bactrian camel) (Eukaryotes > Animals > Mammals > Artiodactyla)
The steps and any description are KEGG's general ones. This genome's genes are matched to them by orthology.
Class: Metabolism > Lipid metabolism

## Reactions
* Phosphatidylcholine => Linoleate. Phosphatidylcholine + H2O <=> 1-Acyl-sn-glycero-3-phosphocholine + Linoleate (R07064, EC 3.1.1.4). Catalysed by secretory phospholipase A2: PLA2G12B (102506872), PLA2G2E (102508872), PLA2G2A (102509111), 102513958, PLA2G1B (102517343), PLA2G5 (102520380), PLA2G2D (102520622), PLA2G2F (102520853), PLA2G2C (102521097), PLA2G3 (102521660), PLA2G12A (102523015); phospholipase B1, membrane-associated: PLB1 (102503939); cytosolic phospholipase A2: PLA2G4D (102507142), PLA2G4A (102509341), 102516599, PLA2G4E (102517096), PLA2G4F (102517351); calcium-independent phospholipase A2: PLA2G6 (102514758); HRAS-like suppressor 3: PLAAT3 (102524487).
* Linoleate => (9Z,11E)-(13S)-13-Hydroperoxyoctadeca-9,11-dienoic acid. Linoleate + Oxygen <=> (9Z,11E)-(13S)-13-Hydroperoxyoctadeca-9,11-dienoic acid (R03626, EC 1.13.11.33). Catalysed by arachidonate 15-lipoxygenase: 102522465, 116669221.
* Linoleate => 9(10)-EpOME. Linoleate + Oxygen + NADPH + H+ <=> 9(10)-EpOME + NADP+ + H2O (R07055, EC 1.14.14.1, 1.14.14.-). Catalysed by cytochrome P450 family 1 subfamily A2: 102518362; cytochrome P450 family 2 subfamily C: 102505530, 102520553, 102520945, 102521185, 102521601; cytochrome P450 family 2 subfamily E1: 102510124; cytochrome P450 family 2 subfamily J: 102509190, 102509309, 102511878, 102518893, 102522750; cytochrome P450 family 3 subfamily A: 102505615, 102512762, 102514805.
* Linoleate => 12(13)-EpOME. Linoleate + Oxygen + NADPH + H+ <=> 12(13)-EpOME + NADP+ + H2O (R07056, EC 1.14.14.1, 1.14.14.-). Catalysed by cytochrome P450 family 1 subfamily A2: 102518362; cytochrome P450 family 2 subfamily C: 102505530, 102520553, 102520945, 102521185, 102521601; cytochrome P450 family 2 subfamily E1: 102510124; cytochrome P450 family 2 subfamily J: 102509190, 102509309, 102511878, 102518893, 102522750; cytochrome P450 family 3 subfamily A: 102505615, 102512762, 102514805.
